AGORA2 Streptococcus dysgalactiae subsp equisimilis SK1250: Fatty acid oxidation
Organism: Streptococcus dysgalactiae subsp equisimilis SK1250
11 reactions and 15 genes.

1. acetyl-CoA C-acyltransferase (butanoyl-CoA) (r), EC 2.3.1.16
   Acetyl-CoA + Butanoyl-CoA ⇌ 3-Oxohexanoyl-CoA + CoA  (cytosol)
   Genes: (HMPREF9963_RS09370 or HMPREF9963_RS09185 or HMPREF9963_RS04145) or (WP_003061551.1 or HMPREF9963_RS09370 or I6H74_RS04125 [WP_003061463.1] or HMPREF9963_RS09185 or HMPREF9963_RS04145 or WP_003061100.1)

2. acetyl-CoA C-acyltransferase (hexanoyl-CoA) (r), EC 2.3.1.16
   Acetyl-CoA + Hexanoyl-CoA (n-C6:0CoA) ⇌ 3-Oxooctanoyl-CoA + CoA  (cytosol)
   Genes: HMPREF9963_RS04145 or HMPREF9963_RS09370 or HMPREF9963_RS09185

3. acetyl-CoA C-acyltransferase (octanoyl-CoA) (r), EC 2.3.1.16
   Acetyl-CoA + Octanoyl-CoA (n-C8:0CoA) ⇌ 3-Oxodecanoyl-CoA + CoA  (cytosol)
   Genes: HMPREF9963_RS09185 or HMPREF9963_RS09370 or HMPREF9963_RS04145

4. acetyl-CoA C-acyltransferase (decanoyl-CoA) (r), EC 2.3.1.16
   Acetyl-CoA + Decanoyl-CoA (n-C10:0CoA) ⇌ 3-Oxododecanoyl-CoA + CoA  (cytosol)
   Genes: HMPREF9963_RS04145 or HMPREF9963_RS09185 or HMPREF9963_RS09370

5. acetyl-CoA C-acyltransferase (dodecanoyl-CoA) (r), EC 2.3.1.16
   Acetyl-CoA + Dodecanoyl-CoA (n-C12:0CoA) ⇌ 3-Oxotetradecanoyl-CoA + CoA  (cytosol)
   Genes: HMPREF9963_RS09185 or HMPREF9963_RS09370 or HMPREF9963_RS04145

6. acetyl-CoA C-acyltransferase (tetradecanoyl-CoA) (r), EC 2.3.1.16
   Acetyl-CoA + Tetradecanoyl-CoA (n-C14:0CoA) ⇌ 3-oxopalmitoyl-CoA(4-) + CoA  (cytosol)
   Genes: HMPREF9963_RS09370 or HMPREF9963_RS09185 or HMPREF9963_RS04145

7. Acetyl Coenzyme A Carboxylase, EC 6.4.1.2
   Acetyl-CoA + ATP + Bicarbonate → ADP + H+ + Malonyl-CoA + phosphate  (cytosol)
   Genes: HMPREF9963_RS06350 or HMPREF9963_RS06385

8. Malonyl Coenzyme A-Acp Transacylase, EC 2.3.1.85
   acyl carrier protein + Malonyl-CoA ⇌ CoA + Malonyl-[acyl-carrier protein]  (cytosol)
   Genes: HMPREF9963_RS09890 or fabD [WP_003060840.1]

9. Acetyl Coenzyme A Acp Transacylase, EC 2.3.1.38
   acyl carrier protein + Acetyl-CoA ⇌ Acetyl-ACP + CoA  (cytosol)
   Genes: HMPREF9963_RS09905 and HMPREF9963_RS09880

10. (3S)-3-Hydroxyacyl-CoA:NAD+ oxidoreductase
   (S)-3-Hydroxyacyl-CoA + NAD+ ⇌ 3-Oxoacyl-CoA + H+ + NADH  (cytosol)
   Genes: HMPREF9963_RS09190

11. Palmitoyl-CoA:retinol O-acyltransferase
   O2 + Palmitoyl-CoA (n-C16:0CoA) + All-trans-Retinol → Retinyl Palmitate + CoA + H2O  (cytosol)
   Genes: HMPREF9963_RS05820 or WP_003062222.1